A KEGG organism pathway
Organism: Propionibacterium acidifaciens (Prokaryotes > Bacteria > Actinomycetota > Propionibacterium)
The steps and any description are KEGG's general ones. This genome's genes are matched to them by orthology.

Genes
EGX94_02730: peptidylprolyl isomerase [K03767; EC 5.2.1.8]

The pathway described above: Viral life cycle - HIV-1 - Propionibacterium acidifaciens
KEGG pathway pacd03250
Class: Genetic Information Processing > Information processing in viruses
